Organism: Nitrospina watsonii 347, genome GCF_946900835.1 (Other_Bacteria); 12 of 12 orthologous groups of one pathway present.

- ModA, ABC-type molybdate transport system, periplasmic component (COG0725): QML71_RS02025 (WP_282010230.1, 255 aa)
- ModB, ABC-type molybdate transport system, permease component (COG4149): QML71_RS02020 (WP_282010229.1, 226 aa)
- ModC, ABC-type molybdate transport system, ATPase component (COG4148): QML71_RS02015 (WP_282010228.1, 366 aa)
- MoaA, GTP 3',8-cyclase MoaA (COG2896; EC 4.1.99.22): QML71_RS04185 (WP_282010650.1, 337 aa)
- MoaC, Molybdenum cofactor biosynthesis enzyme MoaC (COG0315; EC 4.6.1.17): QML71_RS07730 (WP_282011347.1, 169 aa)
- MoaE, Molybdopterin synthase catalytic subunit MoaE (COG0314; EC 2.8.1.12): QML71_RS07740 (WP_282011349.1, 145 aa)
- MoaD, Molybdopterin synthase sulfur carrier subunit MoaD (COG1977; EC 2.8.1.12): QML71_RS07735 (WP_282011348.1, 83 aa), QML71_RS09180 (WP_282011622.1, 92 aa), QML71_RS09910 (WP_282011761.1, 85 aa)
- MobA, Molybdopterin-guanine dinucleotide biosynthesis protein A (COG0746; EC 2.7.7.77): QML71_RS01960 (WP_282010218.1, 375 aa)
- MobB, Molybdopterin-guanine dinucleotide biosynthesis adapter protein (COG1763): QML71_RS01960 (WP_282010218.1, 375 aa)
- ThiF, Molybdopterin biosynthesis adenylyltransferase (COG0476; EC 2.7.7.80): QML71_RS01745 (WP_282010175.1, 384 aa), QML71_RS09185 (WP_282011623.1, 266 aa)
- MoeA, Molybdopterin Mo-transferase (COG0303; EC 2.10.1.1): QML71_RS01955 (WP_282010217.1, 404 aa)
- MoaB, Molybdopterin adenylyltransferase MoaB/MogA (COG0521; EC 2.7.7.75): QML71_RS10585 (WP_282011892.1, 172 aa)

Pathway or system: Molybdopterin biosynthesis.
